NAD metabolism in Eggerthella lenta AB12n2
Subsystem of AGORA2 Eggerthella lenta AB12n2, a genome-scale metabolic model of Eggerthella lenta AB12n2, version 2.01. It holds 13 reactions and 20 genes.

- ATP + NAD+ → ADP + H+ + NADP+ in the cytosol. NAD Kinase (EC 2.7.1.23), encoded by Eggerthella_lenta_AB12n2.CDS.1225_CDS or Eggerthella_lenta_AB12n2.CDS.1225.
- dTTP + NAD+ → dTDP + H+ + NADP+ in the cytosol. NAD kinase (dTTP) (EC 2.7.1.23), encoded by Eggerthella_lenta_AB12n2.CDS.1225 or Eggerthella_lenta_AB12n2.CDS.1225_CDS.
- ATP + H+ + NMN → NAD+ + Diphosphate in the cytosol. nicotinamide-nucleotide adenylyltransferase (EC 2.7.7.1, 2.7.7.18), encoded by Eggerthella_lenta_AB12n2.CDS.1580 or Eggerthella_lenta_AB12n2.CDS.1580_CDS.
- ADP + H+ + NMN → ATP + N-Ribosylnicotinamide in the cytosol. NMN phosphatase (EC 3.1.3.2), encoded by Eggerthella_lenta_AB12n2.CDS.642 or Eggerthella_lenta_AB12n2.CDS.642_CDS.
- phosphate + N-Ribosylnicotinamide ⇌ H+ + Nicotinamide + alpha-D-Ribose 1-phosphate in the cytosol. Purine-Nucleoside Phosphorylase (EC 2.4.2.-, 2.4.2.1), encoded by Eggerthella_lenta_AB12n2.CDS.2713_CDS or Eggerthella_lenta_AB12n2.CDS.2713.
- H2O + Nicotinamide → Nicotinate + Ammonium in the cytosol. nicotinamidase (EC 3.5.1.19), encoded by Eggerthella_lenta_AB12n2.CDS.1147_CDS or Eggerthella_lenta_AB12n2.CDS.3064_CDS or Eggerthella_lenta_AB12n2.CDS.3064 or Eggerthella_lenta_AB12n2.CDS.1147.
- H+ + Nicotinate + 5-Phospho-alpha-D-ribose 1-diphosphate → Nicotinate D-ribonucleotide + Diphosphate in the cytosol. NAPRTase (EC 2.4.2.11), encoded by Eggerthella_lenta_AB12n2.CDS.2490_CDS or Eggerthella_lenta_AB12n2.CDS.2490.
- ATP + H+ + Nicotinate D-ribonucleotide → Deamino-NAD+ + Diphosphate in the cytosol. Nicotinate-Nucleotide Adenylyltransferase (EC 2.7.7.1, 2.7.7.18), encoded by (Eggerthella_lenta_AB12n2.CDS.1580_CDS or Eggerthella_lenta_AB12n2.CDS.1580) or (Eggerthella_lenta_AB12n2.CDS.1580 or Eggerthella_lenta_AB12n2.CDS.1580_CDS).
- ATP + Deamino-NAD+ + Ammonium → AMP + H+ + NAD+ + Diphosphate in the cytosol. NAD synthase (nh3) (EC 6.3.1.5, 6.3.5.1), encoded by Eggerthella_lenta_AB12n2.CDS.3223 or Eggerthella_lenta_AB12n2.CDS.3223_CDS.
- 5,6-Dimethylbenzimidazole + Nicotinate D-ribonucleotide → N1-(5-Phospho-alpha-D-ribosyl)-5,6-dimethylbenzimidazole + H+ + Nicotinate in the cytosol. Nicotinate-nucleotide dimethylbenzimidazole phosphoribosyltransferase (EC 2.4.2.21), no gene assigned.
- H+ + Nicotinate + alpha-D-Ribose 1-phosphate ⇌ Nicotinate D-ribonucleoside + phosphate in the cytosol. nucleotide phosphatase (EC 2.4.2.1), encoded by Eggerthella_lenta_AB12n2.CDS.2713 or Eggerthella_lenta_AB12n2.CDS.2713_CDS.
- H2O + Nicotinate D-ribonucleotide → Nicotinate D-ribonucleoside + phosphate in the cytosol. Nicotinate D-Ribonucleotide Phosphohydrolase (EC 3.1.3.-, 3.1.3.5), encoded by Eggerthella_lenta_AB12n2.CDS.3043 or Eggerthella_lenta_AB12n2.CDS.3043_CDS.
- 2 H+ + 5-Phospho-alpha-D-ribose 1-diphosphate + quinolinate(2-) → CO2 + Nicotinate D-ribonucleotide + Diphosphate in the cytosol. Nicotinate-Nucleotide Diphosphorylase (Carboxylating) (EC 2.4.2.19), encoded by Eggerthella_lenta_AB12n2.CDS.2356_CDS or Eggerthella_lenta_AB12n2.CDS.2356.

Genes: Eggerthella_lenta_AB12n2.CDS.1225_CDS, Eggerthella_lenta_AB12n2.CDS.1225, Eggerthella_lenta_AB12n2.CDS.3223, Eggerthella_lenta_AB12n2.CDS.3223_CDS, Eggerthella_lenta_AB12n2.CDS.2490_CDS, Eggerthella_lenta_AB12n2.CDS.2490, Eggerthella_lenta_AB12n2.CDS.1580, Eggerthella_lenta_AB12n2.CDS.1580_CDS, Eggerthella_lenta_AB12n2.CDS.642, Eggerthella_lenta_AB12n2.CDS.642_CDS, Eggerthella_lenta_AB12n2.CDS.1147_CDS, Eggerthella_lenta_AB12n2.CDS.3064_CDS, Eggerthella_lenta_AB12n2.CDS.3064, Eggerthella_lenta_AB12n2.CDS.1147, Eggerthella_lenta_AB12n2.CDS.2356_CDS, Eggerthella_lenta_AB12n2.CDS.2356, Eggerthella_lenta_AB12n2.CDS.2713, Eggerthella_lenta_AB12n2.CDS.2713_CDS, Eggerthella_lenta_AB12n2.CDS.3043, Eggerthella_lenta_AB12n2.CDS.3043_CDS